A KEGG organism pathway
Organism: Citrobacter tructae (Prokaryotes > Bacteria > Enterobacteria > Citrobacter)
Derived from the reference map by orthology, which does not show that the pathway is active here.
Only part of this genome's gene assignments is listed here.

Reaction sequence 1
(1) Pyruvate + Thiamin diphosphate => 2-(alpha-Hydroxyethyl)thiamine diphosphate. Pyruvate + Thiamin diphosphate <=> 2-(alpha-Hydroxyethyl)thiamine diphosphate + CO2 (R00014, EC 1.2.4.1). Catalysed by pyruvate dehydrogenase E1 component: aceE (E4Z61_13015).
(2) 2-(alpha-Hydroxyethyl)thiamine diphosphate + Enzyme N6-(lipoyl)lysine <=> [Dihydrolipoyllysine-residue acetyltransferase] S-acetyldihydrolipoyllysine + Thiamin diphosphate (R03270, EC 1.2.4.1). Catalysed by pyruvate dehydrogenase E1 component: aceE.
(3) [Dihydrolipoyllysine-residue acetyltransferase] S-acetyldihydrolipoyllysine => Acetyl-CoA + Enzyme N6-(dihydrolipoyl)lysine. Acetyl-CoA + Enzyme N6-(dihydrolipoyl)lysine <=> CoA + [Dihydrolipoyllysine-residue acetyltransferase] S-acetyldihydrolipoyllysine (R02569, EC 2.3.1.12). Catalysed by pyruvate dehydrogenase E2 component (dihydrolipoyllysine-residue acetyltransferase): aceF (E4Z61_13010).
- Alternative to steps 1-3: Pyruvate => Acetyl-CoA. Pyruvate + CoA + NAD+ <=> Acetyl-CoA + CO2 + NADH + H+ (R00209, EC 1.2.1.104). Catalysed by pyruvate dehydrogenase E1 component: aceE; dihydrolipoyl dehydrogenase: lpdA (E4Z61_13005); pyruvate dehydrogenase E2 component (dihydrolipoyllysine-residue acetyltransferase): aceF. Alternatively: 2 Reduced ferredoxin + Acetyl-CoA + CO2 + 2 H+ <=> 2 Oxidized ferredoxin + Pyruvate + CoA (R01196, EC 1.2.7.1). Catalysed by pyruvate-ferredoxin/flavodoxin oxidoreductase: nifJ (E4Z61_05670). Alternatively: Pyruvate + CoA + Oxidized flavodoxin <=> Acetyl-CoA + CO2 + Reduced flavodoxin (R10866, EC 1.2.8.1). Catalysed by pyruvate-ferredoxin/flavodoxin oxidoreductase: nifJ.
(4) Enzyme N6-(dihydrolipoyl)lysine <=> Enzyme N6-(lipoyl)lysine. Enzyme N6-(dihydrolipoyl)lysine + NAD+ <=> Enzyme N6-(lipoyl)lysine + NADH + H+ (R07618, EC 1.8.1.4). Catalysed by dihydrolipoyl dehydrogenase: lpdA.

Reaction sequence 2
(1) Octanoyl-[acp] => [Lipoyl-carrier protein E2]-N6-octanoyl-L-lysine. Octanoyl-[acp] + Lipoyl-carrier protein E2 <=> [Lipoyl-carrier protein E2]-N6-octanoyl-L-lysine + Acyl-carrier protein (R12427, EC 2.3.1.181). Catalysed by lipoyl(octanoyl) transferase: lipB (E4Z61_10430).
(2) [Lipoyl-carrier protein E2]-N6-octanoyl-L-lysine => Enzyme N6-(dihydrolipoyl)lysine. [Lipoyl-carrier protein E2]-N6-octanoyl-L-lysine + [Fe-S] cluster scaffold protein carrying a [4Fe-4S]2+ cluster + 2 S-Adenosyl-L-methionine + 2 Reduced [2Fe-2S] ferredoxin + 8 H+ <=> Enzyme N6-(dihydrolipoyl)lysine + [Fe-S] cluster scaffold protein + 2 Hydrogen sulfide + 4 Fe2+ + 2 L-Methionine + 2 5'-Deoxyadenosine + 2 Oxidized [2Fe-2S] ferredoxin (R12423, EC 2.8.1.8). Catalysed by lipoyl synthase: lipA (E4Z61_10435).
(3) From the substrate of step 1: Octanoyl-[acp] => [Glycine cleavage system H]-N6-octanoyl-L-lysine. Octanoyl-[acp] + Glycine cleavage system H <=> [Glycine cleavage system H]-N6-octanoyl-L-lysine + Acyl-carrier protein (R12428, EC 2.3.1.181). Catalysed by lipoyl(octanoyl) transferase: lipB.
(4) [Glycine cleavage system H]-N6-octanoyl-L-lysine => Dihydrolipoylprotein. [Glycine cleavage system H]-N6-octanoyl-L-lysine + [Fe-S] cluster scaffold protein carrying a [4Fe-4S]2+ cluster + 2 S-Adenosyl-L-methionine + 2 Reduced [2Fe-2S] ferredoxin + 8 H+ <=> Dihydrolipoylprotein + [Fe-S] cluster scaffold protein + 2 Hydrogen sulfide + 4 Fe2+ + 2 L-Methionine + 2 5'-Deoxyadenosine + 2 Oxidized [2Fe-2S] ferredoxin (R12424, EC 2.8.1.8). Catalysed by lipoyl synthase: lipA.

Reaction sequence 3
(1) Glycine + Lipoylprotein <=> [Protein]-S8-aminomethyldihydrolipoyllysine + CO2 (R03425, EC 1.4.4.2). Catalysed by glycine cleavage system P protein (glycine dehydrogenase): gcvP (E4Z61_21050).
(2) [Protein]-S8-aminomethyldihydrolipoyllysine + Tetrahydrofolate <=> Dihydrolipoylprotein + 5,10-Methylenetetrahydrofolate + Ammonia (R04125, EC 2.1.2.10). Catalysed by glycine cleavage system T protein (aminomethyltransferase): gcvT (E4Z61_21040).
(3) Dihydrolipoylprotein <=> Lipoylprotein. Dihydrolipoylprotein + NAD+ <=> Lipoylprotein + NADH + H+ (R03815, EC 1.8.1.4). Catalysed by dihydrolipoyl dehydrogenase: lpdA.
(4) From the substrate of step 2: Glycine + Tetrahydrofolate => Ammonia + 5,10-Methylenetetrahydrofolate. Glycine + Tetrahydrofolate + NAD+ <=> 5,10-Methylenetetrahydrofolate + Ammonia + CO2 + NADH + H+ (R01221, EC 1.4.1.27). Catalysed by glycine cleavage system P protein (glycine dehydrogenase): gcvP; dihydrolipoyl dehydrogenase: lpdA; glycine cleavage system T protein (aminomethyltransferase): gcvT; glycine cleavage system H protein: gcvH (E4Z61_21045).

Further reactions
- 2-Oxoglutarate + Thiamin diphosphate => 3-Carboxy-1-hydroxypropyl-ThPP. 2-Oxoglutarate + Thiamin diphosphate <=> 3-Carboxy-1-hydroxypropyl-ThPP + CO2 (R00621, EC 1.2.4.2). Catalysed by 2-oxoglutarate dehydrogenase E1 component: sucA (E4Z61_10030).
- 3-Carboxy-1-hydroxypropyl-ThPP + Enzyme N6-(lipoyl)lysine <=> [Dihydrolipoyllysine-residue succinyltransferase] S-succinyldihydrolipoyllysine + Thiamin diphosphate (R03316, EC 1.2.4.2). Catalysed by 2-oxoglutarate dehydrogenase E1 component: sucA.
- [Dihydrolipoyllysine-residue succinyltransferase] S-glutaryldihydrolipoyllysine => Enzyme N6-(dihydrolipoyl)lysine + Glutaryl-CoA. Glutaryl-CoA + Enzyme N6-(dihydrolipoyl)lysine <=> CoA + [Dihydrolipoyllysine-residue succinyltransferase] S-glutaryldihydrolipoyllysine (R02571, EC 2.3.1.61). Catalysed by 2-oxoglutarate dehydrogenase E2 component (dihydrolipoamide succinyltransferase): odhB (E4Z61_10025).
- [Dihydrolipoyllysine-residue succinyltransferase] S-succinyldihydrolipoyllysine => Succinyl-CoA + Enzyme N6-(dihydrolipoyl)lysine. Succinyl-CoA + Enzyme N6-(dihydrolipoyl)lysine <=> CoA + [Dihydrolipoyllysine-residue succinyltransferase] S-succinyldihydrolipoyllysine (R02570, EC 2.3.1.61). Catalysed by 2-oxoglutarate dehydrogenase E2 component (dihydrolipoamide succinyltransferase): odhB.
- (R)-Lipoate => Lipoyl-AMP. ATP + (R)-Lipoate <=> Diphosphate + Lipoyl-AMP (R07770, EC 6.3.1.20). Catalysed by lipoate---protein ligase: lplA (E4Z61_13645).
- Octanoic acid => [Lipoyl-carrier protein E2]-N6-octanoyl-L-lysine. ATP + Octanoic acid + Lipoyl-carrier protein E2 <=> [Lipoyl-carrier protein E2]-N6-octanoyl-L-lysine + AMP + Diphosphate (R12429, EC 6.3.1.20). Catalysed by lipoate---protein ligase: lplA.
- (R)-Lipoate => Lipoylprotein. ATP + (R)-Lipoate + Glycine cleavage system H <=> Lipoylprotein + AMP + Diphosphate (R12433, EC 6.3.1.20). Catalysed by lipoate---protein ligase: lplA.
- Dihydrolipoate => Dihydrolipoyl-AMP. ATP + Dihydrolipoate <=> Dihydrolipoyl-AMP + Diphosphate (R12434). Catalysed by lipoate---protein ligase: lplA.
- (R)-Lipoate => Enzyme N6-(lipoyl)lysine. ATP + (R)-Lipoate + Lipoyl-carrier protein E2 <=> Enzyme N6-(lipoyl)lysine + AMP + Diphosphate (R12449, EC 6.3.1.20). Catalysed by lipoate---protein ligase: lplA.

Name of this pathway: Lipoic acid metabolism - Citrobacter tructae
KEGG pathway citz00785
Class: Metabolism > Metabolism of cofactors and vitamins

Modules complete in this genome
- Glycine cleavage system (M00621)
- Pyruvate oxidation, pyruvate => acetyl-CoA (M00307)
- Lipoic acid biosynthesis, plants and bacteria, octanoyl-ACP => dihydrolipoyl-E2/H (M00881)
